# Cellular respiration > pyruvate oxidation > mitochondrial pyruvate dehydrogenase complex

Organism: Oropetium thomaeum
Source: MapMan bin assignment (PLAZA 5.0)

Cellular respiration > pyruvate oxidation > mitochondrial pyruvate dehydrogenase complex > component E1 heterodimer (4):
Ot_Chr2_g24229 Ot_Chr1_g04151 Ot_Chr2_g15963 Ot_Chr9_g14656

Cellular respiration > pyruvate oxidation > mitochondrial pyruvate dehydrogenase complex > component E2 (3):
Ot_Chr10_g16865, Ot_Chr1_g25720, Ot_Chr4_g07933

Cellular respiration > pyruvate oxidation > mitochondrial pyruvate dehydrogenase complex > dihydrolipoamide dehydrogenase component E3 (3):
Ot_Chr5_gn36310, Ot_Chr5_g26934, Ot_Chr3_g22248

Cellular respiration > pyruvate oxidation > mitochondrial pyruvate dehydrogenase complex > regulation (2):
Ot_Chr7_gn37847, Ot_Chr4_g19659

Identifier: 2.2.1
Parent bin: Cellular respiration > pyruvate oxidation
Child terms with annotated genes: Cellular respiration > pyruvate oxidation > mitochondrial pyruvate dehydrogenase complex > component E1 heterodimer (4); Cellular respiration > pyruvate oxidation > mitochondrial pyruvate dehydrogenase complex > component E2 (3); Cellular respiration > pyruvate oxidation > mitochondrial pyruvate dehydrogenase complex > dihydrolipoamide dehydrogenase component E3 (3); Cellular respiration > pyruvate oxidation > mitochondrial pyruvate dehydrogenase complex > regulation (2)
